A KEGG organism pathway
Organism: Cycloclasticus sp. P1 (Prokaryotes > Bacteria > other Gammaproteobacteria > Cycloclasticus)
Genes are placed on KEGG's reference pathway by orthology. The organism may not use every step.

Reaction sequence 1 (genes listed for only part of it)
1. Acetyl-CoA <=> Acetoacetyl-CoA. 2 Acetyl-CoA <=> CoA + Acetoacetyl-CoA (R00238, EC 2.3.1.9). Catalysed by acetyl-CoA C-acetyltransferase: Q91_1233, Q91_0417.
2. Acetoacetyl-CoA + Acetyl-CoA => (S)-3-Hydroxy-3-methylglutaryl-CoA. Reaction R01978. No gene is listed for this step.
3. (S)-3-Hydroxy-3-methylglutaryl-CoA => Acetoacetate + Acetyl-CoA. (S)-3-Hydroxy-3-methylglutaryl-CoA <=> Acetyl-CoA + Acetoacetate (R01360, EC 4.1.3.4). Catalysed by hydroxymethylglutaryl-CoA lyase: Q91_1236.
4. Acetoacetate <=> (R)-3-Hydroxybutanoate. (R)-3-Hydroxybutanoate + NAD+ <=> Acetoacetate + NADH + H+ (R01361, EC 1.1.1.30). Catalysed by 3-hydroxybutyrate dehydrogenase: bdhA (Q91_0780).
5. From the product of step 3: Acetoacetate => Acetone. Reaction R01366. No gene is listed for this step.

Further reactions
  Succinate semialdehyde => Succinate. Succinate semialdehyde + NAD+ + H2O <=> Succinate + NADH + H+ (R00713, EC 1.2.1.16). Catalysed by succinate-semialdehyde dehydrogenase / glutarate-semialdehyde dehydrogenase: Q91_1224, Q91_0670.
  Succinate semialdehyde => Succinate. Succinate semialdehyde + NADP+ + H2O <=> Succinate + NADPH + H+ (R00714, EC 1.2.1.16, 1.2.1.79). Catalysed by succinate-semialdehyde dehydrogenase / glutarate-semialdehyde dehydrogenase: Q91_1224, Q91_0670.
  Acetoacetate <=> Acetoacetyl-CoA. Succinyl-CoA + Acetoacetate <=> Succinate + Acetoacetyl-CoA (R00410, EC 2.8.3.5). Catalysed by 3-oxoacid CoA-transferase subunit A: dxnG (Q91_1237); 3-oxoacid CoA-transferase subunit B: Q91_1238.
  Succinate <=> Fumarate. Quinone + Succinate <=> Hydroquinone + Fumarate (R02164, EC 1.3.5.1). Catalysed by succinate dehydrogenase flavoprotein subunit: sdhA (Q91_1064), Q91_0872; succinate dehydrogenase iron-sulfur subunit: sdhB (Q91_1065); succinate dehydrogenase cytochrome b subunit: Q91_1062; succinate dehydrogenase membrane anchor subunit: Q91_1063.
  Pyruvate => (S)-2-Acetolactate. (S)-2-Acetolactate + CO2 <=> 2 Pyruvate (R00226, EC 2.2.1.6). Catalysed by acetolactate synthase I/II/III large subunit: Q91_1422, ilvB (Q91_0207); acetolactate synthase I/III small subunit: ilvN (Q91_0208).
  (R)-Acetoin <=> (R,R)-Butane-2,3-diol. (R,R)-Butane-2,3-diol + NAD+ <=> (R)-Acetoin + NADH + H+ (R02946, EC 1.1.1.4). Catalysed by (R,R)-butanediol dehydrogenase / meso-butanediol dehydrogenase / diacetyl reductase: Q91_0877.
  Diacetyl => (R)-Acetoin. (R)-Acetoin + NAD+ <=> Diacetyl + NADH + H+ (R02855, EC 1.1.1.303). Catalysed by (R,R)-butanediol dehydrogenase / meso-butanediol dehydrogenase / diacetyl reductase: Q91_0877.
  Butanal => Butanoyl-CoA. Butanal + CoA + NAD+ <=> Butanoyl-CoA + NADH + H+ (R01172, EC 1.2.1.10, 1.2.1.87). Catalysed by acetaldehyde/propanal dehydrogenase: Q91_1490, nahO (Q91_0509).
  Crotonoyl-CoA => Butanoyl-CoA. Butanoyl-CoA + NAD+ <=> Crotonoyl-CoA + NADH + H+ (R01171, EC 1.3.1.44). Catalysed by enoyl-[acyl-carrier protein] reductase / trans-2-enoyl-CoA reductase (NAD+): Q91_0539.
  (S)-3-Hydroxybutanoyl-CoA <=> Acetoacetyl-CoA. (S)-3-Hydroxybutanoyl-CoA + NAD+ <=> Acetoacetyl-CoA + NADH + H+ (R01975, EC 1.1.1.35). Catalysed by 3-hydroxyacyl-CoA dehydrogenase: Q91_0696.
  (R)-3-Hydroxybutanoyl-CoA <=> Acetoacetyl-CoA. (R)-3-Hydroxybutanoyl-CoA + NADP+ <=> Acetoacetyl-CoA + NADPH + H+ (R01977, EC 1.1.1.36). Catalysed by acetoacetyl-CoA reductase: phbB (Q91_0558), Q91_1507.
  (R)-3-Hydroxybutanoyl-CoA <=> Crotonoyl-CoA. (R)-3-Hydroxybutanoyl-CoA <=> Crotonoyl-CoA + H2O (R03027, EC 4.2.1.55). Catalysed by 3-hydroxybutyryl-CoA dehydratase: maoC (Q91_1346), Q91_1228, Q91_1188, Q91_1189.
  (R)-3-Hydroxybutanoyl-CoA <=> Poly-beta-hydroxybutyrate. n (R)-3-Hydroxybutanoyl-CoA <=> Poly-beta-hydroxybutyrate + n CoA (R04254, EC 2.3.1.304). Catalysed by poly[(R)-3-hydroxyalkanoate] polymerase subunit PhaC: phaC (Q91_0412), Q91_0479, Q91_1504.
  Glutaconyl-1-CoA => Crotonoyl-CoA. Glutaconyl-1-CoA <=> Crotonoyl-CoA + CO2 (R03028, EC 1.3.8.6, 7.2.4.5). Catalysed by carboxybiotin decarboxylase: Q91_0724.
  meso-2,3-Butanediol <=> (S)-Acetoin. meso-2,3-Butanediol + NAD+ <=> (S)-Acetoin + NADH + H+ (R10504, EC 1.1.1.-). Catalysed by (R,R)-butanediol dehydrogenase / meso-butanediol dehydrogenase / diacetyl reductase: Q91_0877.

Name of this pathway: Butanoate metabolism - Cycloclasticus sp. P1
KEGG pathway cyq00650
Class: Metabolism > Carbohydrate metabolism
